FAD biosynthesis in Enterococcus florum

Class: Cofactor biosynthesis. Proteins placed by automatic annotation (unreviewed entries).

Sub-pathway: FAD from FMN
Step 1 of 1: FAD synthase (EC 2.7.7.2); riboflavin kinase (EC 2.7.1.26). Genes: ribF (NRIC_06540, A0A4P5PH63)
  FMN + ATP + H(+) = FAD + diphosphate [RHEA:17237]
  riboflavin + ATP = FMN + ADP + H(+) [RHEA:14357]
